Protein modification > targeting peptide maturation > endomembrane system > SPC endoplasmic signal peptidase complex > catalytic component SEC11
Lonicera japonica, MapMan bin assignment (PLAZA 5.0)

Identifier: 18.11.1.1.1
Parent bin: Protein modification > targeting peptide maturation > endomembrane system > SPC endoplasmic signal peptidase complex

Genes assigned to this bin (2):
- Lj5A69T40
- Lj2A547G20
